# Mismatch repair - Microbacterium hominis
KEGG pathway mhos03430
Organism: Microbacterium hominis (Prokaryotes > Bacteria > Actinomycetota > Microbacterium)
Genes are placed on KEGG's reference pathway by orthology. The organism may not use every step.
Only part of this genome's gene assignments is listed here.
Class: Genetic Information Processing > Replication and repair

DNA mismatch repair (MMR) is a highly conserved biological pathway that plays a key role in maintaining genomic stability. MMR corrects DNA mismatches generated during DNA replication, thereby preventing mutations from becoming permanent in dividing cells. MMR also suppresses homologous recombination and was recently shown to play a role in DNA damage signaling. Defects in MMR are associated with genome-wide instability, predisposition to certain types of cancer including HNPCC, resistance to certain chemotherapeutic agents, and abnormalities in meiosis and sterility in mammalian systems. The Escherichia coli MMR pathway has been extensively studied and is well characterized. In E. coli, the mismatch-activated MutS-MutL-ATP complex licenses MutH to incise the nearest unmethylated GATC sequence. UvrD and an exonuclease generate a gap. This gap is filled by pol III and DNA ligase. The GATC sites are then methylated by Dam. Several human MMR proteins have been identified based on their homology to E. coli MMR proteins. These include human homologs of MutS and MutL. Although E. coli MutS and MutL proteins are homodimers, human MutS and MutL homologs are heterodimers. The role of hemimethylated dGATC sites as a signal for strand discrimination is not conserved from E. coli to human. Human MMR is presumed to be nick-directed in vivo, and is thought to discriminate daughter and template strands using a strand-specific nick.

## Genes
* CXR34_09005: NAD-dependent DNA ligase LigA [K01972; EC 6.5.1.2]
* holA (CXR34_10080): DNA polymerase III subunit delta [K02340; EC 2.7.7.7]
* CXR34_05375: DNA polymerase III subunit delta' [K02341; EC 2.7.7.7]
* CXR34_07195: DNA polymerase III subunit epsilon [K02342; EC 2.7.7.7]
* CXR34_08290: hypothetical protein [K02342; EC 2.7.7.7]
